Pathway: Steroid degradation - Halolamina sp. CBA1230
KEGG pathway haln00984
Organism: Halolamina sp. CBA1230 (Prokaryotes > Archaea > Methanobacteriota > Halolamina)
Derived from the reference map by orthology, which does not show that the pathway is active here.
Only part of this genome's gene assignments is listed here.
Class: Metabolism > Xenobiotics biodegradation and metabolism

Reactions
  3-[(3aS,4S,5R,7aS)-5-Hydroxy-7a-methyl-1-oxooctahydro-1H-inden-4-yl]-3-oxopropanoyl-CoA => Acetyl-CoA + (3aS,4S,5R,7aS)-5-Hydroxy-7a-methyl-1-oxooctahydro-1H-indene-4-carboxyl-CoA. 3-[(3aS,4S,5R,7aS)-5-Hydroxy-7a-methyl-1-oxooctahydro-1H-inden-4-yl]-3-oxopropanoyl-CoA + CoA <=> (3aS,4S,5R,7aS)-5-Hydroxy-7a-methyl-1-oxooctahydro-1H-indene-4-carboxyl-CoA + Acetyl-CoA (R13479, EC 2.3.1.16). Catalysed by acetyl-CoA acyltransferase: B4589_011770.
  9-Carboxy-6-methyl-3,7-dioxononanoyl-CoA => Acetyl-CoA + 7-Carboxy-4-methyl-5-oxoheptanoyl-CoA. 9-Carboxy-6-methyl-3,7-dioxononanoyl-CoA + CoA <=> 7-Carboxy-4-methyl-5-oxoheptanoyl-CoA + Acetyl-CoA (R13483, EC 2.3.1.16). Catalysed by acetyl-CoA acyltransferase: B4589_011770.
  3,24-Dioxocholest-4-en-26-oyl-CoA => Propanoyl-CoA + 3-Oxochol-4-en-24-oyl-CoA. 3,24-Dioxocholest-4-en-26-oyl-CoA + CoA <=> 3-Oxochol-4-en-24-oyl-CoA + Propanoyl-CoA (R13467, EC 2.3.1.16). Catalysed by acetyl-CoA acyltransferase: B4589_011770.
  3,22-Dioxochol-4-en-24-oyl-CoA => Acetyl-CoA + 3-Oxopregnene-20-carboxyl-CoA. 3,22-Dioxochol-4-en-24-oyl-CoA + CoA <=> 3-Oxopregnene-20-carboxyl-CoA + Acetyl-CoA (R13471, EC 2.3.1.16). Catalysed by acetyl-CoA acyltransferase: B4589_011770.
